Organism: Acidithiobacillus caldus ATCC 51756. Proteins placed by automatic annotation (unreviewed entries).

Sub-pathway: heme O from protoheme
Step 1 of 1: heme o synthase (EC 2.5.1.141). Genes: ctaB (Acaty_c0682, A0A059ZXB9), ctaB (Acaty_1p0020, A0A060A3Q3)
  heme b + (2E,6E)-farnesyl diphosphate + H2O = Fe(II)-heme o + diphosphate [RHEA:28070]

Pathway: heme O biosynthesis (porphyrin-containing compound metabolism) in Acidithiobacillus caldus ATCC 51756.
